A KEGG organism pathway
Organism: Pseudomonas monteilii SB3078 (Prokaryotes > Bacteria > other Gammaproteobacteria > Pseudomonas)
The steps and any description are KEGG's general ones. This genome's genes are matched to them by orthology.

[Reactions]
* UDP-glucose <=> UDP-glucuronate. UDP-glucose + H2O + 2 NAD+ <=> UDP-glucuronate + 2 NADH + 2 H+ (R00286, EC 1.1.1.22). Catalysed by UDPglucose 6-dehydrogenase: X969_14320.
* D-Glucose 1-phosphate => UDP-glucose. UTP + D-Glucose 1-phosphate <=> Diphosphate + UDP-glucose (R00289, EC 2.7.7.9). Catalysed by UTP--glucose-1-phosphate uridylyltransferase: X969_15930.
* 2,5-Dioxopentanoate => 2-Oxoglutarate. 2,5-Dioxopentanoate + NADP+ + H2O <=> 2-Oxoglutarate + NADPH + H+ (R00264, EC 1.2.1.26). Catalysed by 2,5-dioxopentanoate dehydrogenase: X969_14875, X969_19365, X969_08550, X969_09010.
* D-Ribulose 5-phosphate <=> D-Xylulose 5-phosphate (R01529, EC 5.1.3.1). Catalysed by ribulose-phosphate 3-epimerase: X969_00450.
* D-Ribulose 1-phosphate <=> Glycerone phosphate + Glycolaldehyde (R12696, EC 4.1.2.17). Catalysed by L-fuculose-phosphate aldolase: X969_06195.

The pathway described above: Pentose and glucuronate interconversions - Pseudomonas monteilii SB3078
KEGG pathway pmon00040
Class: Metabolism > Carbohydrate metabolism
